Pathway: Amino sugar and nucleotide sugar metabolism - Saliniradius amylolyticus
KEGG pathway salh00520
Organism: Saliniradius amylolyticus (Prokaryotes > Bacteria > other Gammaproteobacteria > Saliniradius)
Projected from a reference pathway through KEGG orthologs, so not all of it need apply to this organism.
Class: Metabolism > Glycan biosynthesis and metabolism

[UDP-MurNAc biosynthesis, Fru-6P => UDP-MurNAc (module M00995, complete in this genome)]
(1) D-Fructose 6-phosphate => D-Glucosamine 6-phosphate. L-Glutamine + D-Fructose 6-phosphate <=> L-Glutamate + D-Glucosamine 6-phosphate (R00768, EC 2.6.1.16). Catalysed by glutamine---fructose-6-phosphate transaminase (isomerizing): glmS (HMF8227_01500), HMF8227_02931.
(2) D-Glucosamine 6-phosphate <=> alpha-D-Glucosamine 1-phosphate. alpha-D-Glucosamine 1-phosphate <=> D-Glucosamine 6-phosphate (R02060, EC 5.4.2.10). Catalysed by phosphoglucosamine mutase: glmM (HMF8227_01032).
(3) alpha-D-Glucosamine 1-phosphate => N-Acetyl-alpha-D-glucosamine 1-phosphate. Acetyl-CoA + alpha-D-Glucosamine 1-phosphate <=> CoA + N-Acetyl-alpha-D-glucosamine 1-phosphate (R05332, EC 2.3.1.157). Catalysed by bifunctional UDP-N-acetylglucosamine pyrophosphorylase / glucosamine-1-phosphate N-acetyltransferase: glmU (HMF8227_02929).
(4) N-Acetyl-alpha-D-glucosamine 1-phosphate => UDP-N-acetyl-alpha-D-glucosamine. UTP + N-Acetyl-alpha-D-glucosamine 1-phosphate <=> Diphosphate + UDP-N-acetyl-alpha-D-glucosamine (R00416, EC 2.7.7.23). Catalysed by bifunctional UDP-N-acetylglucosamine pyrophosphorylase / glucosamine-1-phosphate N-acetyltransferase: glmU.
(5) UDP-N-acetyl-alpha-D-glucosamine => UDP-N-acetyl-3-(1-carboxyvinyl)-D-glucosamine. Phosphoenolpyruvate + UDP-N-acetyl-alpha-D-glucosamine <=> UDP-N-acetyl-3-(1-carboxyvinyl)-D-glucosamine + Orthophosphate (R00660, EC 2.5.1.7). Catalysed by UDP-N-acetylglucosamine 1-carboxyvinyltransferase: murA (HMF8227_02500).
(6) UDP-N-acetyl-3-(1-carboxyvinyl)-D-glucosamine => UDP-N-acetylmuramate. UDP-N-acetylmuramate + NAD+ <=> UDP-N-acetyl-3-(1-carboxyvinyl)-D-glucosamine + NADH + H+ (R03191, EC 1.3.1.98). Catalysed by UDP-N-acetylmuramate dehydrogenase: murB (HMF8227_00416). Alternatively: UDP-N-acetylmuramate + NADP+ <=> UDP-N-acetyl-3-(1-carboxyvinyl)-D-glucosamine + NADPH + H+ (R03192, EC 1.3.1.98). Catalysed by UDP-N-acetylmuramate dehydrogenase: murB.

[UDP-Glc biosynthesis, Glc => UDP-Glc (module M00549, complete in this genome)]
(1) alpha-D-Glucose => alpha-D-Glucose 6-phosphate. ATP + alpha-D-Glucose <=> ADP + alpha-D-Glucose 6-phosphate (R01786, EC 2.7.1.2). Catalysed by glucokinase: HMF8227_01665; glucokinase: HMF8227_01509.
(2) alpha-D-Glucose 6-phosphate <=> D-Glucose 1-phosphate. D-Glucose 1-phosphate <=> alpha-D-Glucose 6-phosphate (R00959, EC 5.4.2.2). Catalysed by phosphoglucomutase: HMF8227_01654.
(3) D-Glucose 1-phosphate <=> UDP-glucose. UTP + D-Glucose 1-phosphate <=> Diphosphate + UDP-glucose (R00289, EC 2.7.7.9). Catalysed by UTP--glucose-1-phosphate uridylyltransferase: ugp2 (HMF8227_00737), HMF8227_00755.

[UDP-Gal biosynthesis, Gal => UDP-Gal (module M00554, complete in this genome)]
(1) alpha-D-Galactose => alpha-D-Galactose 1-phosphate. ATP + alpha-D-Galactose <=> ADP + alpha-D-Galactose 1-phosphate (R01092, EC 2.7.1.6). Catalysed by galactokinase: galK (HMF8227_02586).
(2) alpha-D-Galactose 1-phosphate <=> UDP-alpha-D-galactose. UDP-glucose + alpha-D-Galactose 1-phosphate <=> D-Glucose 1-phosphate + UDP-alpha-D-galactose (R00955, EC 2.7.7.12). Catalysed by UDPglucose--hexose-1-phosphate uridylyltransferase: galT (HMF8227_02587).

[UDP-MurNAc biosynthesis, anhMurNAc => UDP-MurNAc (module M00996, partly present)]
(1) 1,6-Anhydro-N-acetyl-beta-muramate => N-Acetylmuramic acid 6-phosphate. ATP + 1,6-Anhydro-N-acetyl-beta-muramate + H2O <=> ADP + N-Acetylmuramic acid 6-phosphate (R12755, EC 2.7.1.170). Catalysed by anhydro-N-acetylmuramic acid kinase: anmK (HMF8227_01920).
(2) N-Acetylmuramic acid 6-phosphate => N-Acetylmuramate. N-Acetylmuramic acid 6-phosphate + H2O <=> N-Acetylmuramate + Orthophosphate (R11785, EC 3.1.3.105). Catalysed by N-acetyl-D-muramate 6-phosphate phosphatase: HMF8227_01570.
(3) N-Acetylmuramate => N-Acetylmuramic acid alpha-1-phosphate. Reaction R11024. No gene is listed for this step.
(4) N-Acetylmuramic acid alpha-1-phosphate => UDP-N-acetylmuramate. Reaction R11025. No gene is listed for this step.

[Further reactions]
UDP-glucose => UDP-glucuronate. UDP-glucose + H2O + 2 NAD+ <=> UDP-glucuronate + 2 NADH + 2 H+ (R00286, EC 1.1.1.22). Catalysed by UDPglucose 6-dehydrogenase: ugdH (HMF8227_00754).
UDP-glucose <=> UDP-alpha-D-galactose (R00291, EC 5.1.3.2). Catalysed by UDP-glucose 4-epimerase: galE (HMF8227_00736), HMF8227_01196, HMF8227_01706, HMF8227_02588.
UDP-N-acetyl-alpha-D-glucosamine <=> UDP-N-acetyl-D-galactosamine (R00418, EC 5.1.3.7). Catalysed by UDP-N-acetylglucosamine/UDP-N-acetyl-alpha-D-glucosaminouronate 4-epimerase: wbpP (HMF8227_01167).
Chitin => N-Acetyl-D-glucosamine. Chitin + H2O <=> N-Acetyl-D-glucosamine + Chitin (R01206, EC 3.2.1.14). Catalysed by chitinase: HMF8227_02405.
N-Acetyl-D-mannosamine 6-phosphate <=> N-Acetyl-D-glucosamine 6-phosphate. N-Acetyl-D-glucosamine 6-phosphate <=> N-Acetyl-D-mannosamine 6-phosphate (R02087, EC 5.1.3.9). Catalysed by N-acylglucosamine-6-phosphate 2-epimerase: nanE (HMF8227_01506).
N-Acetyl-D-glucosamine 6-phosphate => D-Glucosamine 6-phosphate. N-Acetyl-D-glucosamine 6-phosphate + H2O <=> D-Glucosamine 6-phosphate + Acetate (R02059, EC 3.5.1.25). Catalysed by N-acetylglucosamine-6-phosphate deacetylase: nagA (HMF8227_01501).
N-Acetyl-D-glucosamine => N-Acetyl-D-glucosamine 6-phosphate. Protein N(pi)-phospho-L-histidine + N-Acetyl-D-glucosamine <=> Protein histidine + N-Acetyl-D-glucosamine 6-phosphate (R05199, EC 2.7.1.193). Catalysed by sugar PTS system EIIA component: nagE (HMF8227_01644).
D-Glucosamine => D-Glucosamine 6-phosphate. ATP + D-Glucosamine <=> ADP + D-Glucosamine 6-phosphate (R01961, EC 2.7.1.8). Catalysed by glucosamine kinase: gspK (HMF8227_01499).
Chitin => Chitobiose. Chitin + H2O <=> Chitobiose + Chitin (R02334, EC 3.2.1.14). Catalysed by chitinase: HMF8227_02405.
Chitobiose => N-Acetyl-D-glucosamine. Chitobiose + H2O <=> 2 N-Acetyl-D-glucosamine (R00022, EC 3.2.1.52). Catalysed by beta-N-acetylhexosaminidase: HMF8227_02658; hexosaminidase: HMF8227_01498.
N-Acetylmuramic acid 6-phosphate <=> N-Acetyl-D-glucosamine 6-phosphate. (R)-Lactate + N-Acetyl-D-glucosamine 6-phosphate <=> N-Acetylmuramic acid 6-phosphate + H2O (R08555, EC 4.2.1.126). Catalysed by N-acetylmuramic acid 6-phosphate etherase: murQ (HMF8227_02656).
N-Acetylmuramate => N-Acetylmuramic acid 6-phosphate. N-Acetylmuramate + Protein N(pi)-phospho-L-histidine <=> N-Acetylmuramic acid 6-phosphate + Protein histidine (R08559, EC 2.7.1.192). Catalysed by sugar PTS system EIIA component: nagE.
alpha-D-Glucose 6-phosphate <=> beta-D-Fructose 6-phosphate (R02740, EC 5.3.1.9). Catalysed by glucose-6-phosphate isomerase: HMF8227_02431.
alpha-D-Glucose 6-phosphate <=> D-Fructose 6-phosphate (R13199, EC 5.3.1.9). Catalysed by glucose-6-phosphate isomerase: HMF8227_02431.
D-Glucose 1-phosphate <=> ADP-glucose. ATP + D-Glucose 1-phosphate <=> Diphosphate + ADP-glucose (R00948, EC 2.7.7.27). Catalysed by glucose-1-phosphate adenylyltransferase: glgC (HMF8227_00302).
D-Glucose 1-phosphate => dTDP-glucose. dTTP + D-Glucose 1-phosphate <=> Diphosphate + dTDP-glucose (R02328, EC 2.7.7.24). Catalysed by glucose-1-phosphate thymidylyltransferase: rfbA (HMF8227_00723).
D-Fructose => D-Fructose 6-phosphate. ATP + D-Fructose <=> ADP + D-Fructose 6-phosphate (R00760, EC 2.7.1.4). Catalysed by fructokinase: scrK (HMF8227_01516).
D-Glucose => alpha-D-Glucose 6-phosphate. Protein N(pi)-phospho-L-histidine + D-Glucose <=> Protein histidine + alpha-D-Glucose 6-phosphate (R02738, EC 2.7.1.199). Catalysed by sugar PTS system EIIA component: nagE.

[Modules complete in this genome]
UDP-Glc biosynthesis, Glc => UDP-Glc (M00549)
UDP-Gal biosynthesis, Gal => UDP-Gal (M00554)
UDP-GlcNAc biosynthesis, prokaryotes, Fru-6P => UDP-GlcNAc (M00909)
UDP-MurNAc biosynthesis, Fru-6P => UDP-MurNAc (M00995)
